IMP biosynthesis via salvage pathway in Rhodococcus wratislaviensis

Class: Purine metabolism. Proteins placed by automatic annotation (unreviewed entries).

Sub-pathway: IMP from hypoxanthine
Step 1 of 1: hypoxanthine phosphoribosyltransferase (EC 2.4.2.8). Genes: Rhow_002840 (A0A402C6R7)
  GMP + diphosphate = guanine + 5-phospho-alpha-D-ribose 1-diphosphate [RHEA:25424]
  IMP + diphosphate = hypoxanthine + 5-phospho-alpha-D-ribose 1-diphosphate [RHEA:17973]
